Protein homeostasis > protein quality control > smallHsp holdase chaperone activities > class-PX protein
Sequoiadendron giganteum, MapMan bin assignment (PLAZA 5.0)

Identifier: 19.1.8.10
Parent bin: Protein homeostasis > protein quality control > smallHsp holdase chaperone activities

Genes assigned to this bin (1):
- SEGI_16171
